One subsystem of AGORA2 Pseudomonas nitroreducens HBP1, a genome-scale metabolic model of Pseudomonas nitroreducens HBP1, version 2.01: 18 reactions and 5 genes.
Reactions are grouped by the subsystem they have in other AGORA2 strains.

1. Hydrolysis of L-alanyl-L-aspartate, EC 3.4.11.23
   L-alanyl-L-aspartate + H2O ⇌ L-alanine + L-aspartate  (cytoplasm)
   Genes: g.214879.CDS.5798 or g.214879.CDS.871 or g.214879.CDS.1614 or g.214879.CDS.3247 or g.214879.CDS.3534

2. Hydrolysis of L-alanyl-L-glutamine, EC 3.4.11.23
   L-alanyl-L-glutamine + H2O ⇌ L-alanine + L-glutamine  (cytoplasm)
   Genes: g.214879.CDS.5798 or g.214879.CDS.871 or g.214879.CDS.1614 or g.214879.CDS.3247 or g.214879.CDS.3534

3. Hydrolysis of L-alanyl-L-glutamate, EC 3.4.11.23
   L-alanyl-L-glutamate + H2O ⇌ L-alanine + L-glutamate  (cytoplasm)
   Genes: g.214879.CDS.871 or g.214879.CDS.5798 or g.214879.CDS.1614 or g.214879.CDS.3247 or g.214879.CDS.3534

4. Hydrolysis of L-alanylglycine, EC 3.4.11.23
   L-alanylglycine + H2O ⇌ L-alanine + Glycine  (cytoplasm)
   Genes: g.214879.CDS.5798 or g.214879.CDS.871 or g.214879.CDS.1614 or g.214879.CDS.3247 or g.214879.CDS.3534

5. Hydrolysis of L-alanyl-L-histidine, EC 3.4.11.23
   L-alanyl-L-histidine + H2O ⇌ L-alanine + L-histidine  (cytoplasm)
   Genes: g.214879.CDS.871 or g.214879.CDS.5798 or g.214879.CDS.1614 or g.214879.CDS.3247 or g.214879.CDS.3534

6. Hydrolysis of L-alanyl-L-leucine, EC 3.4.11.23
   L-alanyl-L-leucine + H2O ⇌ L-alanine + L-leucine  (cytoplasm)
   Genes: g.214879.CDS.871 or g.214879.CDS.5798 or g.214879.CDS.1614 or g.214879.CDS.3247 or g.214879.CDS.3534

7. Hydrolysis of L-alanyl-L-threonine, EC 3.4.11.23
   L-alanyl-L-threonine + H2O ⇌ L-alanine + L-threonine  (cytoplasm)
   Genes: g.214879.CDS.5798 or g.214879.CDS.871 or g.214879.CDS.1614 or g.214879.CDS.3247 or g.214879.CDS.3534

8. Hydrolysis of L-methionyl-L-alanine, EC 3.4.11.23
   H2O + L-methionyl-L-alanine ⇌ L-alanine + L-methionine  (cytoplasm)
   Genes: g.214879.CDS.5798 or g.214879.CDS.871 or g.214879.CDS.1614 or g.214879.CDS.3247 or g.214879.CDS.3534

9. Hydrolysis of Glycyl-L-methionine, EC 3.4.11.23
   Glycyl-L-methionine + H2O ⇌ Glycine + L-methionine  (cytoplasm)
   Genes: g.214879.CDS.5798 or g.214879.CDS.871 or g.214879.CDS.1614 or g.214879.CDS.3247 or g.214879.CDS.3534

10. Hydrolysis of Glycyl-L-asparagine, EC 3.4.11.23
   Glycyl-L-asparagine + H2O ⇌ L-asparagine + Glycine  (cytoplasm)
   Genes: g.214879.CDS.871 or g.214879.CDS.5798 or g.214879.CDS.1614 or g.214879.CDS.3247 or g.214879.CDS.3534

11. Hydrolysis of Glycyl-L-aspartate, EC 3.4.11.23
   Glycyl-L-aspartate + H2O ⇌ L-aspartate + Glycine  (cytoplasm)
   Genes: g.214879.CDS.5798 or g.214879.CDS.871 or g.214879.CDS.1614 or g.214879.CDS.3247 or g.214879.CDS.3534

12. Hydrolysis of Glycyl-L-glutamine, EC 3.4.11.23
   Glycyl-L-glutamine + H2O ⇌ L-glutamine + Glycine  (cytoplasm)
   Genes: g.214879.CDS.5798 or g.214879.CDS.871 or g.214879.CDS.1614 or g.214879.CDS.3247 or g.214879.CDS.3534

13. Hydrolysis of Glycyl-L-glutamate, EC 3.4.11.23
   Glycyl-L-glutamate + H2O ⇌ L-glutamate + Glycine  (cytoplasm)
   Genes: g.214879.CDS.871 or g.214879.CDS.5798 or g.214879.CDS.1614 or g.214879.CDS.3247 or g.214879.CDS.3534

14. Hydrolysis of Glycylleucine, EC 3.4.11.2
   Glycylleucine + H2O ⇌ Glycine + L-leucine  (cytoplasm)
   Genes: g.214879.CDS.5798 or g.214879.CDS.871 or g.214879.CDS.1614 or g.214879.CDS.3247 or g.214879.CDS.3534

15. Hydrolysis of Glycylphenylalanine, EC 3.4.11.2
   Glycylphenylalanine + H2O ⇌ Glycine + L-phenylalanine  (cytoplasm)
   Genes: g.214879.CDS.871 or g.214879.CDS.5798 or g.214879.CDS.1614 or g.214879.CDS.3247 or g.214879.CDS.3534

16. Hydrolysis of Prolylglycine, EC 3.4.13.18
   Glycylproline + H2O ⇌ Glycine + L-proline  (cytoplasm)
   Genes: g.214879.CDS.871 or g.214879.CDS.5798 or g.214879.CDS.1614 or g.214879.CDS.3247 or g.214879.CDS.3534

17. Hydrolysis of Glycyl-L-tyrosine, EC 3.4.11.23
   Glycyl-L-tyrosine + H2O ⇌ Glycine + L-tyrosine  (cytoplasm)
   Genes: g.214879.CDS.5798 or g.214879.CDS.871 or g.214879.CDS.1614 or g.214879.CDS.3247 or g.214879.CDS.3534

18. Gly-Cys aminopeptidase
   Gly-Cys + H2O → L-cysteine + Glycine  (cytoplasm)
   Genes: g.214879.CDS.5798 or g.214879.CDS.871 or g.214879.CDS.1614 or g.214879.CDS.3247 or g.214879.CDS.3534

Genes: g.214879.CDS.5798, g.214879.CDS.871, g.214879.CDS.1614, g.214879.CDS.3247, g.214879.CDS.3534

Subsystem: Peptide metabolism